Acinetobacter baumannii KAB03

Carbohydrate-active enzymes of this genome, by CAZy family (locus or protein name [GenBank protein]).
Taxonomy ID: 470
Lineage: cellular organisms; Bacteria; Pseudomonadati; Pseudomonadota; Gammaproteobacteria; Moraxellales; Moraxellaceae; Acinetobacter; Acinetobacter calcoaceticus/baumannii complex
Glycoside Hydrolases (GH) in 17 proteins; GlycosylTransferases (GT) in 25 proteins; Carbohydrate Esterases (CE) in 4 proteins; Carbohydrate-Binding Modules (CBM) in 5 proteins

GH3 (1): KAB03_00570 (NagZ) [AOX76199.1]
GH23 (5): KAB03_03020 [AOX78617.1]; KAB03_03901 [AOX79460.1]; KAB03_03361 [AOX78937.1]; KAB03_00207 [AOX75846.1]; KAB03_03023 [AOX78620.1]
GH23+CBM50+CBM50+CBM50+CBM50+CBM50+CBM50+CBM50+CBM50 (1): KAB03_02320 [AOX77928.1]
GH25 (1): KAB03_00216 [AOX75855.1]
GH103 (2): KAB03_00030 [AOX75681.1]; KAB03_02704 [AOX78307.1]
GH108 (3): KAB03_01277 [AOX76890.1]; KAB03_02346 [AOX77954.1]; KAB03_02226 [AOX77837.1]
GHnc (2): KAB03_02929 [AOX78527.1]; KAB03_02705 [AOX78308.1]
GT2 (9): KAB03_02535 [AOX78143.1]; KAB03_02989 [AOX78587.1]; KAB03_01108 [AOX76721.1]; KAB03_02614 (fragment) [AOX78222.1]; KAB03_00590 [AOX76219.1]; KAB03_02613 (fragment) [AOX78221.1]; KAB03_02888 [AOX78487.1]; KAB03_03281 [AOX78868.1]; KAB03_00093 [AOX75739.1]
GT4 (3): KAB03_00506 [AOX76135.1]; KAB03_03280 [AOX78867.1]; KAB03_00572 [AOX76201.1]
GT19 (1): KAB03_01730 (LpxB) [AOX77343.1]
GT20 (1): KAB03_00845 [AOX76465.1]
GT25 (1): KAB03_03278 [AOX78865.1]
GT28 (1): KAB03_03690 (MurG) [AOX79254.1]
GT30 (1): KAB03_03662 (KdtA) [AOX79226.1]
GT51 (3): KAB03_03537 [AOX79109.1]; KAB03_01158 (MtgA) [AOX76771.1]; KAB03_02668 [AOX78272.1]
GT52 (1): KAB03_00090 [AOX75736.1]
GT119 (2): KAB03_02703 (FtsW) [AOX78306.1]; KAB03_00321 (FtsW) [AOX75960.1]
GTnc (2): KAB03_00092 (Gtr17) [AOX75738.1]; KAB03_00086 (PsaD) [AOX75732.1]
CE4 (2): KAB03_02536 [AOX78144.1]; KAB03_03705 [AOX79269.1]
CE4+GH153 (1): KAB03_01107 [AOX76720.1]
CE11 (1): KAB03_03684 (LpxC) [AOX79248.1]
CBM50 (3): KAB03_02828 (NlpD) [AOX78427.1]; KAB03_00862 [AOX76482.1]; KAB03_00193 [AOX75837.1]
CBM50+GH19 (1): KAB03_03719 [AOX79283.1]